One subsystem of EMBL GEMs Granulosicoccus antarcticus IMCC3135, a genome-scale metabolic model of Granulosicoccus antarcticus IMCC3135: 24 reactions and 26 genes.
The model file names no subsystems; reactions are grouped by the subsystem or pathway that their identifiers have in BiGG, VMH, KEGG or MetaCyc, so a group may be only a fragment of its pathway.

1. Adenylosuccinate synthase, EC 6.3.4.4
   L-Aspartate + GTP + IMP → N6-(1,2-Dicarboxyethyl)-AMP + GDP + 2 H+ + Phosphate  (cytosol)
   Genes: WP_088920031.1

2. Adenylsuccinate lyase, EC 4.3.2.2
   N6-(1,2-Dicarboxyethyl)-AMP ⇌ AMP + Fumarate  (cytosol)
   Genes: WP_088919966.1

3. Adenylosuccinate lyase, EC 4.3.2.2
   (S)-2-[5-Amino-1-(5-phospho-D-ribosyl)imidazole-4-carboxamido]succinate ⇌ 5-Amino-1-(5-Phospho-D-ribosyl)imidazole-4-carboxamide + Fumarate  (cytosol)
   Genes: WP_088919966.1

4. Phosphoribosylaminoimidazolecarboxamide formyltransferase, EC 2.1.2.3
   10-Formyltetrahydrofolate + 5-Amino-1-(5-Phospho-D-ribosyl)imidazole-4-carboxamide ⇌ 5-Formamido-1-(5-phospho-D-ribosyl)imidazole-4-carboxamide + 5,6,7,8-Tetrahydrofolate  (cytosol)
   Genes: WP_088916868.1

5. IMP cyclohydrolase, EC 3.5.4.10
   H2O + IMP ⇌ 5-Formamido-1-(5-phospho-D-ribosyl)imidazole-4-carboxamide  (cytosol)
   Genes: WP_088916868.1

6. Phosphoribosylglycinamide formyltransferase, EC 2.1.2.2
   10-Formyltetrahydrofolate + N1-(5-Phospho-D-ribosyl)glycinamide ⇌ N2-Formyl-N1-(5-phospho-D-ribosyl)glycinamide + H+ + 5,6,7,8-Tetrahydrofolate  (cytosol)
   Genes: WP_088920908.1

7. Phosphoribosylformylglycinamidine synthase, EC 6.3.5.3
   ATP + N2-Formyl-N1-(5-phospho-D-ribosyl)glycinamide + L-Glutamine + H2O → ADP + 2-(Formamido)-N1-(5-phospho-D-ribosyl)acetamidine + L-Glutamate + H+ + Phosphate  (cytosol)
   Genes: WP_088919869.1

8. Phosphoribosylaminoimidazole synthase, EC 6.3.3.1
   ATP + 2-(Formamido)-N1-(5-phospho-D-ribosyl)acetamidine → ADP + 5-amino-1-(5-phospho-D-ribosyl)imidazole + 2 H+ + Phosphate  (cytosol)
   Genes: WP_088922162.1

9. Phosphoribosylaminoimidazole carboxylase, EC 6.3.4.18
   5-amino-1-(5-phospho-D-ribosyl)imidazole + ATP + Bicarbonate → 5-phosphoribosyl-5-carboxyaminoimidazole + ADP + H+ + Phosphate  (cytosol)
   Genes: WP_088916806.1

10. Phosphoribosylaminoimidazole carboxylase (mutase rxn), EC 5.4.99.18
   5-amino-1-(5-phospho-D-ribosyl)imidazole-4-carboxylate ⇌ 5-phosphoribosyl-5-carboxyaminoimidazole  (cytosol)
   Genes: WP_088916806.1 or WP_088917021.1

11. Aspartate carbamoyltransferase, EC 2.1.3.2
   L-Aspartate + Carbamoyl phosphate → N-Carbamoyl-L-aspartate + H+ + Phosphate  (cytosol)
   Genes: WP_088916780.1

12. Dihydroorotase, EC 3.5.2.3
   (S)-Dihydroorotate + H2O ⇌ N-Carbamoyl-L-aspartate + H+  (cytosol)
   Genes: WP_088916779.1 or WP_088917821.1

13. CTP synthase (glutamine), EC 6.3.4.2
   ATP + L-Glutamine + H2O + UTP → ADP + CTP + L-Glutamate + 2 H+ + Phosphate  (cytosol)
   Genes: WP_088919814.1

14. Dihydoorotic acid dehydrogenase (quinone8)
   (S)-Dihydroorotate + Ubiquinone-8 → Orotate + Ubiquinol-8  (cytosol)
   Genes: WP_088916542.1

15. Orotate phosphoribosyltransferase, EC 2.4.2.10
   Orotidine 5'-phosphate + Diphosphate ⇌ Orotate + 5-Phospho-alpha-D-ribose 1-diphosphate  (cytosol)
   Genes: WP_088917822.1

16. Glutamine phosphoribosyldiphosphate amidotransferase, EC 2.4.2.14
   L-Glutamine + H2O + 5-Phospho-alpha-D-ribose 1-diphosphate → L-Glutamate + Diphosphate + 5-Phospho-beta-D-ribosylamine  (cytosol)
   Genes: WP_088920254.1 or WP_088920553.1

17. Phosphoribosylglycinamide synthase, EC 6.3.4.13
   ATP + Glycine + 5-Phospho-beta-D-ribosylamine ⇌ ADP + N1-(5-Phospho-D-ribosyl)glycinamide + H+ + Phosphate  (cytosol)
   Genes: WP_088916924.1

18. Dihydroorotic acid (menaquinone-8)
   (S)-Dihydroorotate + Menaquinone 8 → Menaquinol 8 + Orotate  (cytosol)
   Genes: WP_088916542.1

19. Dihydoorotic acid dehydrogenase  irreversible, EC 1.3.99.11
   (S)-Dihydroorotate + O2 → Hydrogen peroxide + Orotate  (cytosol)
   Genes: WP_088916542.1

20. IMP dehydrogenase, EC 1.1.1.205
   H2O + IMP + NAD+ → H+ + NADH + Xanthosine 5'-phosphate  (cytosol)
   Genes: WP_088918313.1 or WP_088918984.1 or WP_088920229.1 or WP_088920691.1

21. GMP synthase, EC 6.3.5.2
   ATP + Ammonium + Xanthosine 5'-phosphate → AMP + GMP + 2 H+ + Diphosphate  (cytosol)
   Genes: WP_088920366.1

22. GMP synthase, EC 6.3.5.2
   ATP + L-Glutamine + H2O + Xanthosine 5'-phosphate → AMP + L-Glutamate + GMP + 2 H+ + Diphosphate  (cytosol)
   Genes: WP_088915857.1 or WP_088920228.1 or WP_088920366.1

23. Orotidine-5'-phosphate decarboxylase, EC 4.1.1.23
   H+ + Orotidine 5'-phosphate → CO2 + UMP  (cytosol)
   Genes: WP_088920135.1

24. Phosphoribosylaminoimidazolesuccinocarboxamide synthase, EC 6.3.2.6
   5-amino-1-(5-phospho-D-ribosyl)imidazole-4-carboxylate + L-Aspartate + ATP → (S)-2-[5-Amino-1-(5-phospho-D-ribosyl)imidazole-4-carboxamido]succinate + ADP + H+ + Phosphate  (cytosol)
   Genes: WP_088921729.1

Subsystem: Purine and Pyrimidine Biosynthesis